Pathway: Glutathione metabolism - Salinimonas marina
KEGG pathway smaa00480
Organism: Salinimonas marina (Prokaryotes > Bacteria > other Gammaproteobacteria > Salinimonas)
Derived from the reference map by orthology, which does not show that the pathway is active here.
Only part of this genome's gene assignments is listed here.
Class: Metabolism > Metabolism of other amino acids

Reactions
* L-Glutamate => gamma-L-Glutamyl-L-cysteine. ATP + L-Glutamate + L-Cysteine <=> ADP + Orthophosphate + gamma-L-Glutamyl-L-cysteine (R00894, EC 6.3.2.2). Catalysed by glutamate---cysteine ligase: IT774_11860.
* NADPH + Glutathione disulfide => NADP+ + Glutathione. 2 Glutathione + NADP+ <=> Glutathione disulfide + NADPH + H+ (R00115, EC 1.8.1.7). Catalysed by glutathione reductase (NADPH): gorA (IT774_01580).
* Glutathione => Cys-Gly + L-Glutamate. Glutathione + H2O <=> Cys-Gly + L-Glutamate (R00494, EC 3.4.19.13). Catalysed by gamma-glutamyltranspeptidase / glutathione hydrolase: ggt (IT774_09085), ggt (IT774_14810), ggt (IT774_15350).
* Cys-Gly => Glycine + L-Cysteine. Cys-Gly + H2O <=> L-Cysteine + Glycine (R00899, EC 3.4.11.1, 3.4.11.2, 3.4.11.23). Catalysed by leucyl aminopeptidase: pepA (IT774_02940); aminopeptidase N: pepN (IT774_08180); PepB aminopeptidase: pepB (IT774_01435).
* Glutathione + L-Amino acid => (5-L-Glutamyl)-L-amino acid + Cys-Gly. Glutathione + L-Amino acid <=> Cys-Gly + (5-L-Glutamyl)-L-amino acid (R01262, EC 2.3.2.2). Catalysed by gamma-glutamyltranspeptidase / glutathione hydrolase: ggt.
* RX + Glutathione => R-S-Glutathione. RX + Glutathione <=> Halide + R-S-Glutathione (R03522, EC 2.5.1.18). Catalysed by glutathione S-transferase: IT774_01155, IT774_03085.
* R-S-Glutathione => R-S-Cysteinylglycine + L-Glutamate. R-S-Glutathione + H2O <=> R-S-Cysteinylglycine + L-Glutamate (R03916, EC 2.3.2.2). Catalysed by gamma-glutamyltranspeptidase / glutathione hydrolase: ggt.
* R-S-Cysteinylglycine => S-Substituted L-cysteine + Glycine. R-S-Cysteinylglycine + H2O <=> S-Substituted L-cysteine + Glycine (R04951, EC 3.4.11.1, 3.4.11.2, 3.4.11.23). Catalysed by leucyl aminopeptidase: pepA; aminopeptidase N: pepN; PepB aminopeptidase: pepB.
* Glutathione => Glutathione disulfide. 2 Glutathione + ROOH <=> Glutathione disulfide + H2O + ROH (R12578, EC 1.11.1.27). Catalysed by glutaredoxin/glutathione-dependent peroxiredoxin: IT774_00355.
* NADP+ => NADPH. Isocitrate + NADP+ <=> 2-Oxoglutarate + CO2 + NADPH + H+ (R00267, EC 1.1.1.42). Catalysed by isocitrate dehydrogenase: IT774_06895.
* NADP+ => NADPH. 6-Phospho-D-gluconate + NADP+ <=> D-Ribulose 5-phosphate + CO2 + NADPH + H+ (R01528, EC 1.1.1.44). Catalysed by 6-phosphogluconate dehydrogenase: gndA (IT774_07020).
* NADP+ => NADPH. beta-D-Glucose 6-phosphate + NADP+ <=> D-Glucono-1,5-lactone 6-phosphate + NADPH + H+ (R02736, EC 1.1.1.363, 1.1.1.49). Catalysed by glucose-6-phosphate 1-dehydrogenase: zwf (IT774_06970).
